Organism: Rattus norvegicus (translated from human by orthology)

Regulation collected from pathway and interaction resources:
Ctnnb1 represses transcription of [this gene product] [TFactS; PMID 16959035]
Tp53 (Cellular tumor antigen p53) induces transcription of [this gene product] [NTNU.Curated, RegNetwork, TRED, DoRothEA confidence D; PMID 10321740]

Target: Tp53i11
Identifier: B3DMA0
Protein name: Tumor protein p53-inducible protein 11